Biotin biosynthesis in Natribacillus halophilus

Class: Cofactor biosynthesis. Proteins placed by automatic annotation (unreviewed entries).

Sub-pathway: biotin from 7,8-diaminononanoate
Step 2 of 2: biotin synthase (EC 2.8.1.6). Genes: bioB (SAMN04488123_10133, A0A1G8J5A0)
  (4R,5S)-dethiobiotin + (sulfur carrier)-SH + 2 reduced [2Fe-2S]-[ferredoxin] + 2 S-adenosyl-L-methionine = (sulfur carrier)-H + biotin + 2 5'-deoxyadenosine + 2 L-methionine + 2 oxidized [2Fe-2S]-[ferredoxin] [RHEA:22060]
